Phosphatidylethanolamine biosynthesis in Leptospirillum ferriphilum YSK

Class: Phospholipid metabolism. Proteins placed by automatic annotation (unreviewed entries).

Sub-pathway: phosphatidylethanolamine from CDP-diacylglycerol
Step 2 of 2: phosphatidylserine decarboxylase (EC 4.1.1.65). Genes: psd (Y981_13045, A0A059Y1C3)
  a 1,2-diacyl-sn-glycero-3-phospho-L-serine + H(+) = a 1,2-diacyl-sn-glycero-3-phosphoethanolamine + CO2 [RHEA:20828]
